L-lysine biosynthesis via DAP pathway in Pseudonocardia autotrophica

Class: Amino-acid biosynthesis. Proteins placed by automatic annotation (unreviewed entries).

Sub-pathway: (S)-tetrahydrodipicolinate from L-aspartate
Step 1 of 4: aspartate kinase (EC 2.7.2.4). Genes: ask (BG845_03435, A0A1Y2MWY3)
  L-aspartate + ATP = 4-phospho-L-aspartate + ADP [RHEA:23776]
Step 2 of 4: aspartate-semialdehyde dehydrogenase (EC 1.2.1.11). Genes: asd (BG845_03434, A0A1Y2MXW7)
  L-aspartate 4-semialdehyde + phosphate + NADP(+) = 4-phospho-L-aspartate + NADPH + H(+) [RHEA:24284]
Step 3 of 4: 4-hydroxy-tetrahydrodipicolinate synthase (EC 4.3.3.7). Genes: dapA_5 (BG845_06559, A0A1Y2MI05), dapA_2 (BG845_02969, A0A1Y2MY57), dapA_1 (BG845_02219, A0A1Y2N2H7)
  L-aspartate 4-semialdehyde + pyruvate = (2S,4S)-4-hydroxy-2,3,4,5-tetrahydrodipicolinate + H2O + H(+) [RHEA:34171]
Step 4 of 4: 4-hydroxy-tetrahydrodipicolinate reductase (EC 1.17.1.8). Genes: dapB (BG845_02207, A0A1Y2N1H5)
  (S)-2,3,4,5-tetrahydrodipicolinate + NADP(+) + H2O = (2S,4S)-4-hydroxy-2,3,4,5-tetrahydrodipicolinate + NADPH + H(+) [RHEA:35331]
  (S)-2,3,4,5-tetrahydrodipicolinate + NAD(+) + H2O = (2S,4S)-4-hydroxy-2,3,4,5-tetrahydrodipicolinate + NADH + H(+) [RHEA:35323]

Sub-pathway: LL-2,6-diaminopimelate from (S)-tetrahydrodipicolinate (succinylase route)
Step 1 of 3: 2,3,4,5-tetrahydropyridine-2,6-dicarboxylate N-succinyltransferase (EC 2.3.1.117). Genes: dapD (BG845_01348, A0A1Y2N687)
  (S)-2,3,4,5-tetrahydrodipicolinate + succinyl-CoA + H2O = (S)-2-succinylamino-6-oxoheptanedioate + CoA [RHEA:17325]
Step 3 of 3: succinyl-diaminopimelate desuccinylase (EC 3.5.1.18). Genes: argE_1 (BG845_00821, A0A1Y2N6W5)
  N-succinyl-(2S,6S)-2,6-diaminopimelate + H2O = (2S,6S)-2,6-diaminopimelate + succinate [RHEA:22608]

Sub-pathway: DL-2,6-diaminopimelate from LL-2,6-diaminopimelate
Step 1 of 1: diaminopimelate epimerase (EC 5.1.1.7). Genes: dapF (BG845_05110, A0A1Y2MQR1)
  (2S,6S)-2,6-diaminopimelate = meso-2,6-diaminopimelate [RHEA:15393]

Sub-pathway: L-lysine from DL-2,6-diaminopimelate
Step 1 of 1: diaminopimelate decarboxylase (EC 4.1.1.20). Genes: lysA (BG845_00379, A0A1Y2N7K4)
  meso-2,6-diaminopimelate + H(+) = L-lysine + CO2 [RHEA:15101]
